One subsystem of EMBL GEMs Castellaniella caeni NBRC 101664, a genome-scale metabolic model of Castellaniella caeni NBRC 101664: 81 reactions and 52 genes.
The model file names no subsystems; reactions are grouped by the subsystem or pathway that their identifiers have in BiGG, VMH, KEGG or MetaCyc, so a group may be only a fragment of its pathway.

- AMP + ATP ⇌ 2 ADP in the cytosol. Adenylate kinase (EC 2.7.4.3), encoded by WP_066454133.1.
- AMP + GTP ⇌ ADP + GDP in the cytosol. Adentylate kinase (GTP) (EC 2.7.4.4), encoded by WP_066454133.1.
- ATP → CAMP + Diphosphate in the cytosol. Adenylate cyclase (EC 4.6.1.1), encoded by WP_066455796.1.
- CAMP + H2O → AMP + H+ in the cytosol. 3',5'-cyclic-nucleotide phosphodiesterase (EC 3.1.4.53), encoded by WP_066454182.1 or WP_066457343.1.
- ADPribose + H2O → AMP + 2 H+ + Alpha-D-Ribose 5-phosphate in the cytosol. ADPribose diphosphatase (EC 3.6.1.13), encoded by WP_066457383.1.
- AMP + H2O → Adenine + Alpha-D-Ribose 5-phosphate in the cytosol. AMP nucleosidase (EC 3.2.2.4), encoded by WP_066456036.1.
- Adenine + 5-Phospho-alpha-D-ribose 1-diphosphate → AMP + Diphosphate in the cytosol. Adenine phosphoribosyltransferase (EC 2.4.2.8), encoded by WP_066456713.1.
- Deoxyadenosine + Phosphate ⇌ 2-Deoxy-D-ribose 1-phosphate + Adenine in the cytosol. Purine-nucleoside phosphorylase (Deoxyadenosine) (EC 2.4.2.1), no gene assigned.
- Deoxyinosine + Phosphate ⇌ 2-Deoxy-D-ribose 1-phosphate + Hypoxanthine in the cytosol. Purine-nucleoside phosphorylase (Deoxyinosine) (EC 2.4.2.4), no gene assigned.
- H2O + Hypoxanthine + Nicotinamide adenine dinucleotide → H+ + Nicotinamide adenine dinucleotide - reduced + Xanthine in the cytosol. Hypoxanthine dehydrogenase (EC 1.17.1.4), encoded by WP_066456053.1 or (WP_066456055.1 and WP_084386577.1).
- H2O + Nicotinamide adenine dinucleotide + Xanthine → H+ + Nicotinamide adenine dinucleotide - reduced + Urate in the cytosol. Xanthine dehydrogenase (EC 1.17.1.4), encoded by WP_066456053.1 or (WP_066456055.1 and WP_084386577.1).
- 5-Phospho-alpha-D-ribose 1-diphosphate + Xanthine → Diphosphate + Xanthosine 5'-phosphate in the cytosol. Xanthine phosphoribosyltransferase (EC 2.4.2.8), encoded by WP_066452849.1.
- H2O + Xanthosine 5'-phosphate → Phosphate + Xanthosine in the cytosol. 5'-nucleotidase (XMP) (EC 3.1.3.5), encoded by WP_066452546.1.
- Hypoxanthine + 5-Phospho-alpha-D-ribose 1-diphosphate → IMP + Diphosphate in the cytosol. Hypoxanthine phosphoribosyltransferase (Hypoxanthine) (EC 2.4.2.8), encoded by WP_066452849.1.
- H2O + IMP → Inosine + Phosphate in the cytosol. 5'-nucleotidase (IMP) (EC 3.1.3.5), encoded by WP_066452546.1.
- H2O + Inosine → Hypoxanthine + D-Ribose in the cytosol. Inosine hydrolase (EC 3.2.2.8), no gene assigned.
- ATP + Inosine → ADP + H+ + IMP in the cytosol. Insosine kinase (EC 2.7.1.73), no gene assigned.
- 2 ATP + H+ → P1,P4-Bis(5'-adenosyl) tetraphosphate + Diphosphate in the cytosol. Ap4A synthetase (EC 2.7.7), encoded by WP_066452677.1.
- P1,P4-Bis(5'-adenosyl) tetraphosphate + H2O → 2 ADP + 2 H+ in the cytosol. Ap4A hydrolase (EC 3.6.1.41), encoded by WP_066455006.1.
- ATP + H+ + H2O → ITP + Ammonium in the cytosol. ATP amine hydrolysis (spontaneous) (EC 3.5.4.18), spontaneous (no gene).
- AMP + ITP ⇌ ADP + IDP in the cytosol. Adentylate kinase (ITP), encoded by WP_066454133.1.
- H2O + ITP → H+ + IDP + Phosphate in the cytosol. Nucleoside-triphosphatase (ITP) (EC 3.6.1.5), encoded by WP_066453831.1.
- H2O + ITP → H+ + IMP + Diphosphate in the cytosol. Nucleoside triphosphate pyrophosphorylase (itp) (EC 3.6.1.8), encoded by WP_066458832.1.
- Cytosine + H+ + H2O → Ammonium + Uracil in the cytosol. Cytosine deaminase (EC 3.5.4.1), no gene assigned.
- 5-Phospho-alpha-D-ribose 1-diphosphate + Uracil → Diphosphate + UMP in the cytosol. Uracil phosphoribosyltransferase (EC 2.4.2.9), encoded by WP_066459572.1.
- H2O + UMP → Phosphate + Uridine in the cytosol. 5'-nucleotidase (UMP) (EC 3.1.3.5), encoded by WP_066452546.1 or WP_066456672.1.
- ATP + UMP ⇌ ADP + UDP in the cytosol. UMP kinase (EC 2.7.4.4), encoded by WP_066453893.1 or WP_066455616.1.
- ATP + CMP ⇌ ADP + CDP in the cytosol. Cytidylate kinase (CMP) (EC 2.7.4.25), encoded by WP_066453893.1.
- ATP + CDP ⇌ ADP + CTP in the cytosol. Nucleoside-diphosphate kinase (ATP:CDP) (EC 2.7.4.6), encoded by WP_066452872.1 or WP_066454133.1.
- CTP + H2O → CDP + H+ + Phosphate in the cytosol. Nucleoside-triphosphatase (CTP) (EC 3.6.1.5), encoded by WP_066453831.1.
- CDP + Reduced thioredoxin → DCDP + H2O + Oxidized thioredoxin in the cytosol. Ribonucleoside-diphosphate reductase (CDP) (EC 1.17.4.1), encoded by WP_066452554.1 or WP_066454520.1 or (WP_066456487.1 and WP_084386599.1) or (WP_066452554.1 and WP_066456487.1 and WP_084386599.1) or (WP_066454520.1 and WP_066456487.1 and WP_084386599.1).
- ATP + DCMP ⇌ ADP + DCDP in the cytosol. Cytidylate kinase (dCMP) (EC 2.7.4.25), encoded by WP_066453893.1.
- ATP + DCDP ⇌ ADP + DCTP in the cytosol. Nucleoside-diphosphate kinase (ATP:dCDP) (EC 2.7.4.6), encoded by WP_066452872.1 or WP_066454133.1.
- DCTP + H+ + H2O → DUTP + Ammonium in the cytosol. DCTP deaminase (EC 3.5.4.13), encoded by WP_066457197.1.
- DUTP + H2O → DUMP + H+ + Diphosphate in the cytosol. DUTP diphosphatase (EC 3.6.1.23), encoded by WP_066455863.1.
- DUMP + H2O → Deoxyuridine + Phosphate in the cytosol. 5'-nucleotidase (dUMP) (EC 3.1.3.89), encoded by WP_066452546.1.
- ATP + Deoxyuridine → ADP + DUMP + H+ in the cytosol. Deoxyuridine kinase (ATP:Deoxyuridine) (EC 2.7.1.21), no gene assigned.
- DUMP + 5,10-Methylenetetrahydrofolate → 7,8-Dihydrofolate + DTMP in the cytosol. Thymidylate synthase (EC 2.1.1.45), encoded by WP_066458883.1 or WP_066459681.1.
- ATP + DTMP ⇌ ADP + DTDP in the cytosol. DTMP kinase (EC 2.7.4.9), encoded by WP_066456890.1.
- ATP + DTDP ⇌ ADP + DTTP in the cytosol. Nucleoside-diphosphate kinase (ATP:dTDP) (EC 2.7.4.6), encoded by WP_066452872.1 or WP_066454133.1.
- DTMP + H2O → Phosphate + Thymidine in the cytosol. 5'-nucleotidase (dTMP) (EC 3.1.3.89), encoded by WP_066452546.1.
- ATP + Thymidine → ADP + DTMP + H+ in the cytosol. Thymidine kinase (ATP:thymidine) (EC 2.7.1.21), no gene assigned.
- ATP + DUMP ⇌ ADP + DUDP in the cytosol. Uridylate kinase (dUMP) (EC 2.7.4.9), encoded by WP_066455616.1.
- ATP + DUDP ⇌ ADP + DUTP in the cytosol. Nucleoside-diphosphate kinase (ATP:dUDP) (EC 2.7.4.6), encoded by WP_066452872.1 or WP_066454133.1.
- CTP + Reduced thioredoxin → DCTP + H2O + Oxidized thioredoxin in the cytosol. Ribonucleoside triphosphate reductase  CTP (EC 1.17.4.2), encoded by WP_084386767.1.
- ATP + DAMP ⇌ ADP + DADP in the cytosol. Deoxyadenylate kinase (EC 2.7.4.3), encoded by WP_066454133.1 or WP_066457575.1.
- ATP + DADP ⇌ ADP + DATP in the cytosol. Nucleoside-diphosphate kinase (ATP:dADP) (EC 2.7.4.6), encoded by WP_066452872.1 or WP_066454133.1.
- 2 GTP → 2 Diphosphate + Cyclic diguanosine monophosphate in the cytosol. Diguanylate cyclase, encoded by WP_066456146.1 or WP_066456214.1 or WP_066456495.1 or WP_066458047.1 or WP_066458210.1 or WP_066458213.1 or WP_066458384.1 or WP_066459293.1 or WP_084386301.1 or WP_084386335.1 or WP_084386387.1 or WP_084386695.1 or WP_084386763.1.
- GTP + H+ + H2O → Ammonium + XTP in the cytosol. GTP amine hydrolysis (spontaneous), spontaneous (no gene).
- H2O + XTP → H+ + Diphosphate + Xanthosine 5'-phosphate in the cytosol. Nucleoside triphosphate pyrophosphorylase (xtp) (EC 3.6.1.66), encoded by WP_066458832.1.
- GTP → 3',5'-Cyclic GMP + Diphosphate in the cytosol. Guanylate cyclase (EC 4.6.1.2), encoded by WP_066455796.1.
- 3',5'-Cyclic GMP + H2O → GMP + H+ in the cytosol. 3',5'-cyclic-nucleotide phosphodiesterase (EC 3.1.4.35), encoded by WP_066454182.1 or WP_066457343.1.
- ATP + GMP ⇌ ADP + GDP in the cytosol. Guanylate kinase (GMP:ATP) (EC 2.7.4.8), encoded by WP_066452523.1.
- GMP + H2O → Guanosine + Phosphate in the cytosol. 5'-nucleotidase (GMP) (EC 3.1.3.5), encoded by WP_066452546.1.
- Guanine + H+ + H2O → Ammonium + Xanthine in the cytosol. Guanine deaminase (EC 3.5.4.3), encoded by WP_066456050.1.
- Guanine + 5-Phospho-alpha-D-ribose 1-diphosphate → GMP + Diphosphate in the cytosol. Guanine phosphoribosyltransferase (EC 2.4.2.8), encoded by WP_066452849.1.
- H2O + 5-Phosphoguanylyl(3->5)guanosine → 2 GMP + H+ in the cytosol. Linear diguanylate phosphodiesterase, no gene assigned.
- ATP + GDP ⇌ ADP + GTP in the cytosol. Nucleoside-diphosphate kinase (ATP:GDP) (EC 2.7.4.6), encoded by WP_066452872.1 or WP_066454133.1.
- ATP + UDP ⇌ ADP + UTP in the cytosol. Nucleoside-diphosphate kinase (ATP:UDP) (EC 2.7.4.6), encoded by WP_066452872.1 or WP_066454133.1.
- Reduced thioredoxin + UTP → DUTP + H2O + Oxidized thioredoxin in the cytosol. Ribonucleoside triphosphate reductase  UTP (EC 1.17.4.2), encoded by WP_084386767.1.
- ATP + H+ + Nicotinate D-ribonucleotide ⇌ Deamino-NAD+ + Diphosphate in the cytosol. Nicotinate-nucleotide adenylyltransferase (EC 2.7.7.18), encoded by WP_066452898.1.
- DIMP + H2O → Deoxyinosine + Phosphate in the cytosol. 5'-nucleotidase (dIMP), encoded by WP_066452546.1.
- DCMP + H2O → Deoxycytidine + Phosphate in the cytosol. 5'-nucleotidase (dCMP) (EC 3.1.3.89), encoded by WP_066452546.1.
- CMP + H2O → Cytidine + Phosphate in the cytosol. 5'-nucleotidase (CMP) (EC 3.1.3.91), encoded by WP_066452546.1 or WP_066456672.1.
- DAMP + H2O → Deoxyadenosine + Phosphate in the cytosol. 5'-nucleotidase (dAMP) (EC 3.1.3.89), encoded by WP_066452546.1.
- Deoxyadenosine + H+ + H2O → Deoxyinosine + Ammonium in the cytosol. Deoxyadenosine deaminase (EC 3.5.4.4), encoded by WP_066453576.1.
- AMP + H2O → Adenosine + Phosphate in the cytosol. 5'-nucleotidase (AMP) (EC 3.1.3.5), encoded by WP_066452546.1.
- Adenosine + H+ + H2O → Inosine + Ammonium in the cytosol. Adenosine deaminase (EC 3.5.4.4), encoded by WP_066453576.1.
- Adenosine + ATP → ADP + AMP + H+ in the cytosol. Adenosine kinase (EC 2.7.1.74), encoded by WP_066454133.1 or WP_066455045.1.
- GTP + H2O → GDP + H+ + Phosphate in the cytosol. Nucleoside-triphosphatase (GTP) (EC 3.6.5.6), encoded by WP_066453831.1.
- GTP + H2O → GMP + H+ + Diphosphate in the cytosol. Nucleoside triphosphate pyrophosphorylase (gtp) (EC 3.6.1.8), encoded by WP_066456810.1.
- ADP + Reduced thioredoxin → DADP + H2O + Oxidized thioredoxin in the cytosol. Ribonucleoside-diphosphate reductase (ADP) (EC 1.17.4.1), encoded by WP_066452554.1 or WP_066454520.1 or (WP_066456487.1 and WP_084386599.1) or (WP_066452554.1 and WP_066456487.1 and WP_084386599.1) or (WP_066454520.1 and WP_066456487.1 and WP_084386599.1).
- GDP + Reduced thioredoxin → DGDP + H2O + Oxidized thioredoxin in the cytosol. Ribonucleoside-diphosphate reductase (GDP) (EC 1.17.4.1), encoded by WP_066452554.1 or WP_066454520.1 or (WP_066456487.1 and WP_084386599.1) or (WP_066452554.1 and WP_066456487.1 and WP_084386599.1) or (WP_066454520.1 and WP_066456487.1 and WP_084386599.1).
- ATP + DGMP ⇌ ADP + DGDP in the cytosol. Deoxyguanylate kinase (dGMP:ATP) (EC 2.7.4.8), encoded by WP_066452523.1.
- ATP + DGDP ⇌ ADP + DGTP in the cytosol. Nucleoside-diphosphate kinase (ATP:dGDP) (EC 2.7.4.6), encoded by WP_066452872.1 or WP_066454133.1.
- DGTP + H2O → DGMP + H+ + Diphosphate in the cytosol. Nucleoside triphosphate pyrophosphorylase (dgtp) (EC 3.6.1.19), encoded by WP_066456810.1.
- DGMP + H2O → Deoxyguanosine + Phosphate in the cytosol. 5'-nucleotidase (dGMP) (EC 3.1.3.89), encoded by WP_066452546.1.
- DGTP + H2O → Deoxyguanosine + Inorganic triphosphate in the cytosol. Nucleoside triphosphate tripolyhydrolase (EC 3.1.5.1), encoded by WP_066458709.1.
- Reduced thioredoxin + UDP → DUDP + H2O + Oxidized thioredoxin in the cytosol. Ribonucleoside-diphosphate reductase (UDP) (EC 1.17.4.1), encoded by WP_066452554.1 or WP_066454520.1 or (WP_066456487.1 and WP_084386599.1) or (WP_066452554.1 and WP_066456487.1 and WP_084386599.1) or (WP_066454520.1 and WP_066456487.1 and WP_084386599.1).
- ATP + Reduced thioredoxin → DATP + H2O + Oxidized thioredoxin in the cytosol. Ribonucleoside triphosphate reductase  ATP (EC 1.17.4.2), encoded by WP_084386767.1.
- GTP + Reduced thioredoxin → DGTP + H2O + Oxidized thioredoxin in the cytosol. Ribonucleoside triphosphate reductase  GTP (EC 1.17.4.2), encoded by WP_084386767.1.

Subsystem: Nucleotide Salvage Pathway